Vesicle trafficking > multi-pathway trafficking regulation > target membrane fusion > SNARE membrane fusion complexes > Qa-type SNARE components > SYP1-group component
Oryza sativa Japonica Group, MapMan bin assignment (MapMan store resource 541)

Identifier: 22.5.3.1.1.1
Parent bin: Vesicle trafficking > multi-pathway trafficking regulation > target membrane fusion > SNARE membrane fusion complexes > Qa-type SNARE components

Genes assigned to this bin (7):
- LOC107276534 (syntaxin-111-like)
- LOC107276918 (syntaxin-111-like)
- LOC4334356 (syntaxin-121-like)
- LOC4340257 (syntaxin-132)
- LOC4341413 (syntaxin-125)
- LOC4342474 (syntaxin-132-like)
- LOC9272269 (syntaxin-124)
